Organism: Rossellomorea marisflavi 151-25, genome GCF_009806575.1 (Bacilli); 11 of 12 orthologous groups of one pathway present.

- ArgA, N-acetylglutamate synthase (COG1246; EC 2.3.1.1): D5E69_RS03900 (WP_159130319.1, 143 aa), D5E69_RS13790 (WP_048014054.1, 117 aa), D5E69_RS21010 (WP_053072106.1, 144 aa), D5E69_RS23560 (WP_231888702.1, 156 aa)
  L-glutamate + acetyl-CoA = N-acetyl-L-glutamate + CoA + H(+)
- ArgJ, Glutamate N-acetyltransferase (ornithine transacetylase) (COG1364; EC 2.3.1.1;EC 2.3.1.35): D5E69_RS02135 (WP_048007523.1, 409 aa)
  L-glutamate + acetyl-CoA = N-acetyl-L-glutamate + CoA + H(+); N(2)-acetyl-L-ornithine + L-glutamate = N-acetyl-L-glutamate + L-ornithine
- ArgB, N-acetylglutamate kinase (COG0548; EC 2.7.2.8): D5E69_RS02140 (WP_048014875.1, 263 aa)
  N-acetyl-L-glutamate + ATP = N-acetyl-L-glutamyl 5-phosphate + ADP
- ArgC, N-acetyl-gamma-glutamylphosphate reductase (COG0002; EC 1.2.1.38): D5E69_RS02130 (WP_048007522.1, 344 aa)
  N-acetyl-L-glutamate 5-semialdehyde + phosphate + NADP(+) = N-acetyl-L-glutamyl 5-phosphate + NADPH + H(+)
- ArgD, Acetylornithine aminotransferase (COG4992; EC 2.6.1.11;EC 2.6.1.17): D5E69_RS02145 (WP_048012150.1, 382 aa), D5E69_RS17365 (WP_159129962.1, 396 aa)
  N(2)-acetyl-L-ornithine + 2-oxoglutarate = N-acetyl-L-glutamate 5-semialdehyde + L-glutamate; N-succinyl-(2S,6S)-2,6-diaminopimelate + 2-oxoglutarate = (S)-2-succinylamino-6-oxoheptanedioate + L-glutamate
- ArgE, Acetylornithine deacetylase (COG0624; EC 3.5.1.16): D5E69_RS16730 (WP_159129942.1, 471 aa), D5E69_RS23650 (WP_249931614.1, 267 aa), D5E69_RS23655 (WP_249931488.1, 79 aa), D5E69_RS23660 (WP_249931489.1, 93 aa)
  N(2)-acetyl-L-ornithine + H2O = L-ornithine + acetate
- CarA, Carbamoylphosphate synthase small subunit (COG0505; EC 6.3.5.5): D5E69_RS02150 (WP_048007526.1, 354 aa), D5E69_RS05135 (WP_249931562.1, 391 aa), D5E69_RS09815 (WP_048004112.1, 363 aa)
  hydrogencarbonate + L-glutamine + 2 ATP + H2O = carbamoyl phosphate + L-glutamate + 2 ADP + phosphate + 2 H(+)
- CarB, Carbamoylphosphate synthase large subunit (COG0458; EC 6.3.5.5): D5E69_RS02155 (WP_048014877.1, 1023 aa), D5E69_RS05140 (WP_159129369.1, 1065 aa), D5E69_RS09820 (WP_159129604.1, 1069 aa)
  hydrogencarbonate + L-glutamine + 2 ATP + H2O = carbamoyl phosphate + L-glutamate + 2 ADP + phosphate + 2 H(+)
- ArgF, Ornithine carbamoyltransferase (COG0078; EC 2.1.3.3): D5E69_RS02160 (WP_048012153.1, 315 aa), D5E69_RS05080 (WP_048005371.1, 326 aa)
  carbamoyl phosphate + L-ornithine = L-citrulline + phosphate + H(+)
- ArgG, Argininosuccinate synthase (COG0137; EC 6.3.4.5): D5E69_RS16380 (WP_048006352.1, 404 aa)
  L-citrulline + L-aspartate + ATP = 2-(N(omega)-L-arginino)succinate + AMP + diphosphate + H(+)
- ArgH, Argininosuccinate lyase (COG0165; EC 4.3.2.1): D5E69_RS05055 (WP_063190880.1, 479 aa), D5E69_RS16375 (WP_159129922.1, 459 aa), D5E69_RS20645 (WP_048014197.1, 493 aa)
  2-(N(omega)-L-arginino)succinate = fumarate + L-arginine
Not found in this genome: ArgD (COG0160)

Pathway or system: Arginine biosynthesis.
